Propanoate degradation in Mycobacterium syngnathidarum

Class: Organic acid metabolism. Proteins placed by automatic annotation (unreviewed entries).

Member: aconitate hydratase (EC 4.2.1.3); 2-methylisocitrate dehydratase (EC 4.2.1.99). Genes: acnA (BKG61_03435, A0A1S1KLD4)
  citrate = D-threo-isocitrate [RHEA:10336]
  (2S,3R)-3-hydroxybutane-1,2,3-tricarboxylate = 2-methyl-cis-aconitate + H2O [RHEA:17941]
Member: methylisocitrate lyase (EC 4.1.3.30). Genes: BKG61_02190 (A0A1Q9W5B1)
  (2S,3R)-3-hydroxybutane-1,2,3-tricarboxylate = pyruvate + succinate [RHEA:16809]
Member: 2-methylisocitrate dehydratase (EC 4.2.1.99). Genes: leuC (BKG61_14275, A0A1S1K985)
  (2S,3R)-3-hydroxybutane-1,2,3-tricarboxylate = 2-methyl-cis-aconitate + H2O [RHEA:17941]
